Phytohormone action > signalling peptides > NCRP (non-cysteine-rich-peptide) category > CLE-TDIF-peptide activity > TDIF-precursor polypeptide
Arabidopsis thaliana, MapMan bin assignment (PLAZA 5.0)

Identifier: 11.10.1.9.1
Parent bin: Phytohormone action > signalling peptides > NCRP (non-cysteine-rich-peptide) category > CLE-TDIF-peptide activity

Genes assigned to this bin (3):
- CLE41 (CLAVATA3/ESR-RELATED 41)
- CLE42 (CLAVATA3/ESR-RELATED 42)
- CLE44 (CLAVATA3/ESR-RELATED 44)
